Organism: Chromochloris zofingiensis
Source: CzofingiensisCyc enzyme list, placed on PMN pathways by enzyme name (computationally predicted pathway/genome database)

Reactions in order:
1. ATP + β-D-fructofuranose 6-phosphate => H+ + ADP + β-D-fructofuranose 1,6-bisphosphate (EC 2.7.1.11)
   enzyme: 6-phosphofructokinase, encoded by Cz09g25120, Cz07g13120, Cz16g11260, Cz01g43160
2. β-D-fructofuranose 6-phosphate + diphosphate => H+ + phosphate + β-D-fructofuranose 1,6-bisphosphate (EC 2.7.1.90)
   no enzyme is linked to this step in the database
3. β-D-fructofuranose 1,6-bisphosphate <=> glycerone phosphate + D-glyceraldehyde 3-phosphate (EC 4.1.2.13)
   enzyme: fructose-bisphosphate aldolase, encoded by Cz05g37140, Cz03g06040, Cz03g06050, Cz03g13070, Cz06g07090
   follows step 1
4. glycerone phosphate <=> D-glyceraldehyde 3-phosphate (EC 5.3.1.1)
   enzyme: triose-phosphate isomerase, encoded by Cz06g17270
5. D-glyceraldehyde 3-phosphate + phosphate + NAD+ <=> H+ + 3-phospho-D-glyceroyl phosphate + NADH (EC 1.2.1.12)
   enzyme: glyceraldehyde-3-phosphate dehydrogenase, encoded by Cz05g34160, Cz11g09290
   follows step 3
6. 3-phospho-D-glyceroyl phosphate + ADP <=> 3-phospho-D-glycerate + ATP (EC 2.7.2.3)
   enzyme: phosphoglycerate kinase, encoded by Cz07g32010, Cz16g19260
7. D-glyceraldehyde 3-phosphate + NADP+ + H2O => 2 H+ + 3-phospho-D-glycerate + NADPH (EC 1.2.1.9)
   enzyme: NADP-dependent glyceraldehyde-3-phosphate dehydrogenase, encoded by Cz06g05120
   follows step 4
8. 3-phospho-D-glycerate <=> 2-phospho-D-glycerate (EC 5.4.2.12)
   enzyme: 2,3-bisphosphoglycerate-independent phosphoglycerate mutase, encoded by Cz04g11130, Cz09g03220
   follows step 6
9. 2-phospho-D-glycerate <=> phosphoenolpyruvate + H2O (EC 4.2.1.11)
   enzyme: enolase, encoded by Cz05g10010
10. H+ + phosphoenolpyruvate + ADP => pyruvate + ATP (EC 2.7.1.40)
   enzyme: pyruvate kinase, encoded by Cz14g14130, Cz01g21060, Cz16g00040, Cz10g06190, Cz15g09100, UNPLg00362, Cz04g17040, Cz08g12170, Cz04g17050

Genes (27): Cz09g25120, Cz07g13120, Cz16g11260, Cz01g43160, Cz05g37140, Cz03g06040, Cz03g06050, Cz03g13070, Cz06g07090, Cz06g17270, Cz05g34160, Cz11g09290, Cz07g32010, Cz16g19260, Cz06g05120, Cz04g11130, Cz09g03220, Cz05g10010, Cz14g14130, Cz01g21060, Cz16g00040, Cz10g06190, Cz15g09100, UNPLg00362, Cz04g17040, Cz08g12170, Cz04g17050

This is the pathway glycolysis IV (plant cytosol)

Identifier: PWY-1042
Synonyms: glycolysis 4
Pathway class: Glycolysis
Part of: superpathway of cytosolic glycolysis (plants), pyruvate dehydrogenase and TCA cycle
Linked pathways: β-D-fructofuranose 6-phosphate -> sucrose degradation III (sucrose invertase)
Evidence in the reference record: computational

Summary (from the reference record of this pathway):
General Background Glycolysis, which was first studied as a pathway for the utilization of glucose, is one of the components of central metabolism, the other two being the pentose phosphate pathway and the TCA cycle II (plants and fungi). As such, its functioning is essential under all conditions of growth because it produces six (β-D-glucose 6-phosphate, β-D-fructofuranose 6-phosphate, glycerone phosphate, 3-phospho-D-glycerate, phosphoenolpyruvate, and pyruvate) of the 13 precursor metabolites that are the starting materials for the biosynthesis of building blocks for macromolecules and other needed small molecules. Glycolysis can be found, if at least in part, in all organisms. Glycolysis has evolved as a catabolic anaerobic pathway that fulfills two essential functions: i) it oxidizes hexoses to generate ATP, reductants and pyruvate, and ii) it is an amphibolic pathway (pathway that involves both catabolism and anabolism) because it can reversibly produce hexoses from various low-molecular weight molecules. Because various degradation pathways feed into glycolysis at many different points, glycolysis or portions of it run in the forward or reverse direction, depending on the carbon source being utilized, in order to satisfy the cell's need for precursor metabolites. This switching of direction is possible because all but two of the enzymatic reactions comprising glycolysis are reversible, and the conversions catalyzed by the two exceptions are rendered functionally reversible by other enzymes (fructose-1,6-bisphosphatase I and phosphoenolpyruvate synthetase) that catalyze different irreversible reactions flowing in the opposite direction. About This Pathway In plants, glycolysis is the predominant pathway fueling respiration (see TCA cycle I (prokaryotic)) because, unlike animal mitochondria, plant mitochondria rarely respire fatty acids. In plants, this pathway occurs in two different subcellular locations: the cytosol and plastids, which are the sites of sucrose degradation III (sucrose invertase) and starch degradation I, respectively. Whereas the plastidic glycolysis pathway (see glycolysis I (from glucose 6-phosphate)) is identical to the conventional microbial glycolysis, the cytosolic pathway (i.e. this pathway) is slightly modified. These pathways can interact with one another though the action of highly selective transporters present in the inner plastid envelope. In chloroplasts in the dark, as well as in plastids of non-photosynthetic tissues, the primary function of glycolysis I (from glucose 6-phosphate) is the degradation of starch to generate carbon skeletons, reductants and ATP for anabolic pathways such as that of fatty acid biosynthesis initiation I via pyruvate decarboxylation to acetyl CoA. In the cytosol, the same products are generated from the degradation of sucrose. In the cytosol, there are two alternative reactions to the plastidic pathway: EC 2.7.1.90 and EC 1.2.1.9. The former represents an alternative to EC 2.7.1.11; this reaction utilizes diphosphate rather than ATP to convert β-D-fructofuranose 6-phosphate to β-D-fructofuranose 1,6-bisphosphate. The plant cytosol lacks soluble inorganic alkaline pyrophosphatases (PPiases) and, consequently, contains higher concentrations of diphosphate (up to 0.3 mM ). It has been proposed that the utilization of pyrophosphate rather than that of ATP in glycolysis is favored under nutritional Pi deprivation or oxygen deficiency [PMID 15012287]. The latter reaction, EC 1.2.1.9, provides a bypass between D-glyceraldehyde 3-phosphate and 3-phospho-D-glycerate, which allows for their conversion without phosphorylation by a non-phosphorylating glyceraldehyde 3-P dehydrogenase [PMID 15012287, 16927206]. This reaction produces NADPH but not ATP.
